Organism: Halostreptopolyspora alba. Proteins placed by automatic annotation (unreviewed entries).

Member: beta-ketoacyl-[acyl-carrier-protein] synthase III (EC 2.3.1.180). Genes: fabH (EFW17_09275, A0A3N0EBN3)
  malonyl-[ACP] + acetyl-CoA + H(+) = 3-oxobutanoyl-[ACP] + CO2 + CoA [RHEA:12080]
Member: 3-oxoacyl-[acyl-carrier-protein] reductase (EC 1.1.1.100). Genes: fabG (EFW17_10475, A0A3N0EB58)
  a (3R)-hydroxyacyl-[ACP] + NADP(+) = a 3-oxoacyl-[ACP] + NADPH + H(+) [RHEA:17397]
Member: beta-ketoacyl-[acyl-carrier-protein] synthase I (EC 2.3.1.41); beta-ketoacyl-[acyl-carrier-protein] synthase II (EC 2.3.1.179). Genes: fabF (EFW17_09265, A0A3N0EBP0)
  a fatty acyl-[ACP] + malonyl-[ACP] + H(+) = a 3-oxoacyl-[ACP] + holo-[ACP] + CO2 [RHEA:22836]
  (9Z)-hexadecenoyl-[ACP] + malonyl-[ACP] + H(+) = 3-oxo-(11Z)-octadecenoyl-[ACP] + holo-[ACP] + CO2 [RHEA:55040]
Other members. Genes: acpP (EFW17_09270, A0A3N0EBR8)

Pathway: fatty acid biosynthesis (lipid metabolism) in Halostreptopolyspora alba.
